CTP biosynthesis via salvage pathway in Haliaeetus albicilla

Class: Pyrimidine metabolism. Proteins placed by automatic annotation (unreviewed entries).

Sub-pathway: CTP from cytidine
Step 1 of 3: uridine/cytidine kinase (EC 2.7.1.48). Genes: Uck2 (HALALB_R09846, A0A7K7NC82)
  uridine + ATP = UMP + ADP + H(+) [RHEA:16825]
  cytidine + ATP = CMP + ADP + H(+) [RHEA:24674]
Step 1 of 3: uridine/cytidine kinase (EC 2.7.1.48). Genes: Uckl1_1 (HALALB_R09561, A0A7K7N089), Uck1 (HALALB_R04092, A0A7K7NRD3)
  cytidine + ATP = CMP + ADP + H(+) [RHEA:24674]
  uridine + ATP = UMP + ADP + H(+) [RHEA:16825]
